Galactose metabolism - Encephalitozoon intestinalis
KEGG pathway ein00052
Organism: Encephalitozoon intestinalis (Eukaryotes > Fungi > Fungi incertae sedis > Microsporidia)
Projected from a reference pathway through KEGG orthologs, so not all of it need apply to this organism.
Only part of this genome's gene assignments is listed here.
Class: Metabolism > Carbohydrate metabolism

[Reactions]
alpha-D-Glucose <=> alpha-D-Glucose 6-phosphate. ATP + alpha-D-Glucose <=> ADP + alpha-D-Glucose 6-phosphate (R01786, EC 2.7.1.1). Catalysed by hexokinase: Eint_111430.
